Pathway: Hormone signaling - Pogona vitticeps (central bearded dragon)
KEGG pathway pvt04081
Organism: Pogona vitticeps (central bearded dragon) (Eukaryotes > Animals > Reptiles > Squamata)
Genes are placed on KEGG's reference pathway by orthology. The organism may not use every step.
Class: Environmental Information Processing > Signaling molecules and interaction

Interactions and regulation (reference wiring, genes placed by orthology):
  TRH activates TRHR/110071830 [TRHR]/110076294 [TRHR].
  TRHR/110071830 [TRHR]/110076294 [TRHR] activates GNA11 group (GNA11, GNA15, GNB1, GNB3, GNB4, GNB5, GNG2, GNG3, GNG4, GNG5, GNG7, GNG8, GNG10, GNG12, GNG13, GNGT2, 110076012 [GNAQ], 110076000 [GNA14], 110072510 [GNG7], 110074727 [GNG11]).
  GNA11 group activates PLCB2 group (PLCB2, PLCB3, PLCB4, PLCB1).
  NPPA/110073098 [NPPA] activates NPR3.
  NPR3 activates GNAI2 group (GNAI2, GNAI1, GNAI3, GNAO1, GNB1, GNB3, GNB4, GNB5, GNG2, GNG3, GNG4, GNG5, GNG7, GNG8, GNG10, GNG12, GNG13, GNGT2, 110072510 [GNG7], 110074727 [GNG11]).
  GNAI2 group inhibits ADCY1 group (ADCY1, ADCY2, ADCY3, ADCY4, ADCY5, ADCY6, ADCY7, ADCY8, ADCY9).
  ADCY1 group activates 3',5'-Cyclic AMP.
  3',5'-Cyclic AMP activates PRKACB/PRKACA.
  Urodilatin activates NPR3.
  SST activates SSTR1 group (SSTR1, SSTR2, SSTR3, SSTR5).
  SSTR1 group activates GNAI2 group.
  GNRH2 activates 110069859 [GNRHR]/110089251 [GNRHR].
  110069859 [GNRHR]/110089251 [GNRHR] activates GNA11 group and GNAS group (GNAS, GNB1, GNB3, GNB4, GNB5, GNG2, GNG3, GNG4, GNG5, GNG7, GNG8, GNG10, GNG12, GNG13, GNGT2, 110072510 [GNG7], 110074727 [GNG11]).
  GNAS group activates ADCY1 group.
  CRH group (CRH, UCN, UCN3, 110089381 [CRH]) activates CRHR1/CRHR2.
  CRHR1/CRHR2 activates GNA11 group, GNAI2 group and GNAS group.
  GHRHR activates GNAS group.
  NPPC activates NPR2 and NPR3.
  NPR2 activates 3',5'-Cyclic GMP.
  3',5'-Cyclic GMP activates PRKG2/110087006 [PRKG2].
  L-Noradrenaline/L-Adrenaline activates ADRA1D/110090489 [ADRA1A], ADRA2A group (ADRA2A, ADRA2B, ADRA2C, 110077980 [ADRA2A]) and ADRB1/ADRB2/ADRB3.
  ADRB1/ADRB2/ADRB3 activates GNAS group and GNAI2 group.
  ADRA2A group activates GNAI2 group.
  ADRA1D/110090489 [ADRA1A] activates GNA11 group.
  HCRT activates HCRTR2.
  HCRTR2 activates GNA11 group and GNAS group.
  PRLH activates 110075185 [PRLHR] group (110075185 [PRLHR], 110075339 [PRLHR], 110075346 [PRLHR], 110080123 [PRLHR]).
  110075185 [PRLHR] group activates GNA11 group and GNAI2 group.
  AGT activates AGTR1 and AGTR2.
  AGTR2 activates GNAI2 group.
  GNAI2 group activates NOS1.
  AGTR1 activates GNA11 group.
  HAMP inhibits SLC40A1.
  Dopamine activates DRD1/110072233 [DRD5]/110084122 [DRD5], DRD2/DRD3/DRD4 and the complex of DRD1 + DRD2.
  DRD2/DRD3/DRD4 activates GNAI2 group.
  DRD1/110072233 [DRD5]/110084122 [DRD5] activates GNAS group.
  DRD1 activates GNA11 group.
  DRD1 binds DRD2.
  PMCH activates 110082226 [MCHR1]/110085193 [MCHR1].
  110082226 [MCHR1]/110085193 [MCHR1] activates GNA11 group and GNAI2 group.
  110091677 [OXT] activates OXTR.
  OXTR activates GNA11 group.
  110091671 [AVP] activates AVPR1A/AVPR1B and AVPR2/110082143 [AVPR2].
  AVPR2/110082143 [AVPR2] activates GNA11 group.
  AVPR1A/AVPR1B activates GNAS group.
  IGF1/IGF2 activates IGF1R.
  IGF1R activates IRS1 group (IRS1, IRS4, IRS2, 110082325 [IRS1]).
  IRS1 group activates PIK3CD group (PIK3CD, PIK3CB, PIK3CA, PIK3R2, PIK3R3, PIK3R1, 110082359 [PIK3CA_B_D]).
  INS activates INSR.
  INSR activates IRS1 group.
  GCG/110074444 [GCG] activates GCGR/110070480 [GCGR].
  GCGR/110070480 [GCGR] activates GNAS group and GNA11 group.
  PENK/PDYN/PNOC activates OPRD1 group (OPRD1, OPRK1, OPRM1, OPRL1).
  OPRD1 group activates GNA11 group and GNAI2 group.
  TSHB/CGA activates TSHR.
  TSHR activates GNAS group and GNA11 group.
  110081378 [GH] activates GHR.
  GHR activates JAK2.
  JAK2 activates 110074911 [STAT5B].
  beta-Endorphin activates OPRD1 group.
  EPO activates EPOR.
  EPOR activates JAK2.
  CALCR/RAMP1/RAMP2 activates GNAS group.
  GHSR activates GNAS group and GNA11 group.
  FSHB/CGA activates FSHR.
  FSHR activates GNAS group.
  3',5'-Cyclic AMP activates RAPGEF3/RAPGEF4.
  alpha-Melanotropin/beta-Melanotropin/gamma-Melanotropin activates MC2R group (MC2R, MC3R, MC4R, MC5R).
  MC2R group activates GNAS group, GNAI2 group and GNA11 group.
  Corticotropin activates MC2R group.
  110074903 [GAST] activates CCKBR.
  CCKBR activates GNA11 group and GNA12 group (GNA12, GNA13, GNB1, GNB3, GNB4, GNB5, GNG2, GNG3, GNG4, GNG5, GNG7, GNG8, GNG10, GNG12, GNG13, GNGT2, 110072510 [GNG7], 110074727 [GNG11]).
  GNA12 group activates RHOA/110081153 [RHOA].
  CCK activates CCKAR/CCKBR.
  CCKAR/CCKBR activates GNA11 group and GNA12 group.
  GIP activates GIPR.
  GIPR activates GNAS group.
  GUCY2C activates 3',5'-Cyclic GMP.
  JAK2 activates STAT3/110074911 [STAT5B].
  Triiodothyronine activates THRA/THRB.
  VIP activates VIPR1/VIPR2/110088847 [VIPR1].
  VIPR1/VIPR2/110088847 [VIPR1] activates GNAS group, GNAI2 group and GNA11 group.
  Glucagon-like peptide 1 activates GLP1R.
  GLP1R activates GNAS group and GNA11 group.
  CALCB activates CALCR.
  CALCR activates GNAS group, GNAI2 group and GNA11 group.
  Triiodothyronine activates ITGAV/ITGB3.
  ITGAV/ITGB3 activates PLCB2 group and SRC.
  Thyroxine activates ITGAV/ITGB3.
  Calcitonin gene-related peptide 1/Calcitonin gene-related peptide 2 activates CALCR.
  MLN activates MLNR.
  AMH/110070405 [AMH] activates AMHR2/110070403 [AMHR2].
  AMHR2/110070403 [AMHR2] activates SMAD1/SMAD5/SMAD9.
  AMHR2/110070403 [AMHR2] binds ACVR1 group (ACVR1, BMPR1A, BMPR1B, 110070404 [BMPR1A]).
  SMAD1/SMAD5/SMAD9 activates SMAD4/110088492 [SMAD4].
  Estradiol-17beta activates ESR1/ESR2 and GPER1.
  GPER1 activates GNAS group.
  ESR1/ESR2 activates SRC.
  SRC activates PIK3CD group.
  PTH activates PTH1R/110079140 [PTH1R].
  PTH1R/110079140 [PTH1R] activates GNA11 group and GNAS group.
  PTHLH/110081323 [PTHLH] activates PTH1R/110079140 [PTH1R].
  ADIPOQ activates ADIPOR2/ADIPOR1/110081203 [ADIPOR].
  ADIPOR2/ADIPOR1/110081203 [ADIPOR] activates APPL1.
  APPL1 activates STK11.
  LEP activates LEPR.
  LEPR activates JAK2.
  THPO activates MPL.
  MPL activates JAK2.

Genes:
  PIK3CD (110073252): phosphatidylinositol 4,5-bisphosphate 3-kinase catalytic subunit delta isoform isoform X1 [K00922; EC 2.7.1.153]
  PIK3CB (110078719): phosphatidylinositol 4,5-bisphosphate 3-kinase catalytic subunit beta isoform [K00922; EC 2.7.1.153]
  PIK3CA (110081909): phosphatidylinositol 4,5-bisphosphate 3-kinase catalytic subunit alpha isoform isoform X1 [K00922; EC 2.7.1.153]
  110082359: phosphatidylinositol 4,5-bisphosphate 3-kinase catalytic subunit alpha isoform-like [K00922; EC 2.7.1.153]
  DIO1 (110082244): type I iodothyronine deiodinase [K01562; EC 1.21.99.4]
  PIK3R2 (110072561): phosphatidylinositol 3-kinase regulatory subunit beta [K02649]
  PIK3R3 (110073778): phosphatidylinositol 3-kinase regulatory subunit gamma isoform X1 [K02649]
  PIK3R1 (110073951): phosphatidylinositol 3-kinase regulatory subunit alpha isoform X1 [K02649]
  110090489: alpha-1A adrenergic receptor-like [K04135]
  ADRA1D (110085985): alpha-1D adrenergic receptor [K04137]
  ADRA2A (110071962): alpha-2A adrenergic receptor [K04138]
  110077980: alpha-2Db adrenergic receptor-like [K04138]
  ADRA2B (110072120): alpha-2B adrenergic receptor [K04139]
  ADRA2C (110069786): alpha-2C adrenergic receptor-like [K04140]
  ADRB1 (110071978): beta-1 adrenergic receptor [K04141]
  ADRB2 (110086179): beta-2 adrenergic receptor-like [K04142]
  ADRB3 (110075175): beta-3 adrenergic receptor isoform X1 [K04143]
  DRD1 (110086003): D(1A) dopamine receptor [K04144]
  DRD2 (110078819): D(2) dopamine receptor isoform X1 [K04145]
  DRD3 (110084757): LOW QUALITY PROTEIN: D(3) dopamine receptor [K04146]
  DRD4 (110074195): D(4) dopamine receptor [K04147]
  AGTR1 (110073044): type-1 angiotensin II receptor [K04166]
  AGTR2 (110080135): type-2 angiotensin II receptor [K04167]
  CCKAR (110072270): cholecystokinin receptor type A [K04194]
  CCKBR (110078080): gastrin/cholecystokinin type B receptor isoform X1 [K04195]
  MC2R (110078045): adrenocorticotropic hormone receptor [K04200]
  MC3R (110081076): melanocortin receptor 3 [K04201]
  MC4R (110075427): melanocortin receptor 4 [K04202]
  MC5R (110078029): melanocortin receptor 5 [K04203]
  OPRD1 (110071467): delta-type opioid receptor [K04213]
  OPRK1 (110080225): kappa-type opioid receptor [K04214]
  OPRM1 (110084109): mu-type opioid receptor [K04215]
  OPRL1 (110087844): nociceptin receptor [K04216]
  SSTR1 (110086355): somatostatin receptor type 1 [K04217]
  SSTR2 (110086051): somatostatin receptor type 2 isoform X1 [K04218]
  SSTR3 (110075915): somatostatin receptor type 3 [K04219]
  SSTR5 (110085597): somatostatin receptor type 5 [K04221]
  AVPR1A (110075120): vasopressin V1a receptor [K04226]
  AVPR1B (110081422): vasopressin V1b receptor [K04227]
  AVPR2 (110078656): vasopressin V2 receptor [K04228]
  110082143: vasopressin V1b receptor-like [K04228]
  OXTR (110077877): oxytocin receptor isoform X1 [K04229]
  HCRTR2 (110073005): orexin receptor type 2 isoform X1 [K04239]
  GPER1 (110084713): G-protein coupled estrogen receptor 1 [K04246]
  FSHR (110088908): follicle-stimulating hormone receptor-like [K04247]
  TSHR (110089516): thyrotropin receptor [K04249]
  110069859: gonadotropin-releasing hormone II receptor-like [K04280]
  110089251: gonadotropin-releasing hormone II receptor-like [K04280]
  110071830: thyrotropin-releasing hormone receptor-like [K04282]
  TRHR (110073799): thyrotropin-releasing hormone receptor [K04282]
  110076294: thyrotropin-releasing hormone receptor-like [K04282]
  GHSR (110079061): growth hormone secretagogue receptor type 1 [K04284]
  110075185: prolactin-releasing peptide receptor-like [K04314]
  110075339: prolactin-releasing peptide receptor-like [K04314]
  110075346: prolactin-releasing peptide receptor-like [K04314]
  110080123: prolactin-releasing peptide receptor-like [K04314]
  110082226: melanin-concentrating hormone receptor 1-like [K04320]
  110085193: melanin-concentrating hormone receptor 1-like [K04320]
  PRKACB (110079750): cAMP-dependent protein kinase catalytic subunit beta isoform X1 [K04345; EC 2.7.11.11]
  PRKACA (110082676): cAMP-dependent protein kinase catalytic subunit alpha isoform X1 [K04345; EC 2.7.11.11]
  GNA12 (110083721): guanine nucleotide-binding protein subunit alpha-12 isoform X1 [K04346]
  GNG12 (110079856): guanine nucleotide-binding protein G(I)/G(S)/G(O) subunit gamma-12 [K04347]
  RAPGEF4 (110088585): Rap guanine nucleotide exchange factor 4 [K04351]
  JAK2 (110083245): tyrosine-protein kinase JAK2 [K04447; EC 2.7.10.2]
  110088492: mothers against decapentaplegic homolog 4-like [K04501]
  SMAD4 (110088634): mothers against decapentaplegic homolog 4 isoform X1 [K04501]
  RHOA (110076866): transforming protein RhoA [K04513]
  110081153: transforming protein RhoA-like [K04513]
  INS (110076559): insulin [K04526]
  INSR (110072679): insulin receptor [K04527; EC 2.7.10.1]
  GNAO1 (110085725): guanine nucleotide-binding protein G(o) subunit alpha [K04534]
  GNB1 (110073309): guanine nucleotide-binding protein G(I)/G(S)/G(T) subunit beta-1 [K04536]
  GNB4 (110081921): guanine nucleotide-binding protein subunit beta-4 [K04538]
  GNB5 (110077262): guanine nucleotide-binding protein subunit beta-5 [K04539]
  GNG3 (110081048): guanine nucleotide-binding protein G(I)/G(S)/G(O) subunit gamma-3 [K04540]
  GNG4 (110075633): guanine nucleotide-binding protein G(I)/G(S)/G(O) subunit gamma-4 [K04541]
  GNG5 (110079744): guanine nucleotide-binding protein G(I)/G(S)/G(O) subunit gamma-5 [K04542]
  GNG7 (110072509): guanine nucleotide-binding protein G(I)/G(S)/G(O) subunit gamma-7 [K04543]
  110072510: guanine nucleotide-binding protein G(I)/G(S)/G(O) subunit gamma-7 [K04543]
  GNG8 (110075727): guanine nucleotide-binding protein G(I)/G(S)/G(O) subunit gamma-8 [K04544]
  GNG10 (110077726): guanine nucleotide-binding protein G(I)/G(S)/G(O) subunit gamma-10 [K04545]
  110074727: guanine nucleotide-binding protein G(I)/G(S)/G(O) subunit gamma-11 [K04546]
  GNG13 (110090442): guanine nucleotide-binding protein G(I)/G(S)/G(O) subunit gamma-13 [K04547]
  GNGT2 (110090875): guanine nucleotide-binding protein G(I)/G(S)/G(O) subunit gamma-T2 [K04549]
  CALCR (110074700): calcitonin receptor isoform X1 [K04576]
  CRHR1 (110074907): corticotropin-releasing factor receptor 1 isoform X1 [K04578]
  CRHR2 (110085840): corticotropin-releasing factor receptor 2 [K04579]
  GIPR (110075642): gastric inhibitory polypeptide receptor [K04580]
  GLP1R (110074671): glucagon-like peptide 1 receptor [K04581]
  110070480: glucagon receptor-like [K04583]
  GCGR (110090556): glucagon receptor [K04583]
  GHRHR (110088845): growth hormone-releasing hormone receptor [K04584]
  110079140: parathyroid hormone/parathyroid hormone-related peptide receptor-like [K04585]
  PTH1R (110085114): parathyroid hormone/parathyroid hormone-related peptide receptor [K04585]
  110088847: vasoactive intestinal polypeptide receptor-like [K04589]
  VIPR1 (110090889): vasoactive intestinal polypeptide receptor 1 [K04589]
  VIPR2 (110071894): vasoactive intestinal polypeptide receptor 2 [K04590]
  GNAI2 (110076779): guanine nucleotide-binding protein G(i) subunit alpha-2 [K04630]
  GNAI1 (110077193): guanine nucleotide-binding protein G(i) subunit alpha-1 [K04630]
  GNAI3 (110085272): guanine nucleotide-binding protein G(k) subunit alpha isoform X1 [K04630]
  GNAS (110084741): guanine nucleotide-binding protein G(s) subunit alpha isoform X1 [K04632]
  110076012: guanine nucleotide-binding protein G(q) subunit alpha [K04634]
  GNA11 (110079229): guanine nucleotide-binding protein subunit alpha-11 [K04635]
  110076000: guanine nucleotide-binding protein subunit alpha-14-like [K04636]
  GNA15 (110079220): guanine nucleotide-binding protein subunit alpha-15 isoform X1 [K04637]
  GNA13 (110085885): guanine nucleotide-binding protein subunit alpha-13 [K04639]
  110070405: muellerian-inhibiting factor-like [K04665]
  AMH (110072647): muellerian-inhibiting factor [K04665]
  110070403: anti-Muellerian hormone type-2 receptor-like [K04672; EC 2.7.11.30]
  AMHR2 (110074443): anti-Muellerian hormone type-2 receptor [K04672; EC 2.7.11.30]
  110070404: bone morphogenetic protein receptor type-1A-like [K04673; EC 2.7.11.30]
  BMPR1A (110085621): bone morphogenetic protein receptor type-1A [K04673; EC 2.7.11.30]
  ACVR1 (110083054): activin receptor type-1 [K04675; EC 2.7.11.30]
  SMAD1 (110073630): mothers against decapentaplegic homolog 1 [K04676]
  STAT3 (110074829): signal transducer and activator of transcription 3 [K04692]
  LEPR (110085692): leptin receptor [K05062]
  EPOR (110078014): erythropoietin receptor isoform X1 [K05079]
  GHR (110073909): growth hormone receptor [K05080]
  MPL (110073790): thrombopoietin receptor [K05082]
  IGF1R (110072986): insulin-like growth factor 1 receptor isoform X1 [K05087; EC 2.7.10.1]
  CCK (110090092): cholecystokinin [K05226]
  POMC (110069810): pro-opiomelanocortin isoform X1 [K05228]
  PMCH (110084782): pro-MCH isoform X1 [K05229]
  SST (110070181): somatostatin-like [K05237]
  110091671: vasotocin-neurophysin VT-like [K05242]
  110091677: neurophysin 1-like [K05243]
  HCRT (110074847): orexin [K05246]
  FSHB (110080031): follitropin subunit beta [K05250]
  TSHB (110072381): thyrotropin subunit beta [K05251]
  GNRH2 (110091669): progonadoliberin-2 [K05252]
  TRH (110083905): thyrotropin releasing hormone [K05253]
  110089381: corticoliberin-like [K05256]
  CRH (110089701): corticoliberin [K05256]
  UCN3 (110070602): urocortin-3 isoform X1 [K05257]
  GIP (110090877): gastric inhibitory polypeptide-like [K05258]
  110074444: exendin-3-like [K05259]
  GCG (110081577): glucagon isoform X1 [K05259]
  PTH (110080912): parathyroid hormone [K05261]
  VIP (110084604): VIP peptides isoform X1 [K05264]
  MLN (110079666): promotilin [K05265]
  MLNR (110084208): growth hormone secretagogue receptor type 1-like [K05266]
  PRLH (110083701): prolactin-releasing peptide [K05269]
  LEP (110084433): leptin [K05424]
  EPO (110082356): erythropoietin isoform X1 [K05437]
  110081378: somatotropin-like isoform X1 [K05438]
  PRL (110072918): prolactin [K05439]
  110079980: prolactin-like [K05439]
  IGF1 (110084792): insulin-like growth factor I isoform X1 [K05459]
  THRA (110085571): thyroid hormone receptor alpha [K05547]
  SRC (110076767): proto-oncogene tyrosine-protein kinase Src isoform X1 [K05704; EC 2.7.10.2]
  110072233: D(1) dopamine receptor-like [K05840]
  110084122: D(1) dopamine receptor-like [K05840]
  PLCB2 (110080121): 1-phosphatidylinositol 4,5-bisphosphate phosphodiesterase beta-2 isoform X1 [K05858; EC 3.1.4.11]
  PLCB3 (110083359): LOW QUALITY PROTEIN: 1-phosphatidylinositol 4,5-bisphosphate phosphodiesterase beta-3 [K05858; EC 3.1.4.11]
  PLCB4 (110087369): 1-phosphatidylinositol 4,5-bisphosphate phosphodiesterase beta-4 isoform X1 [K05858; EC 3.1.4.11]
  PLCB1 (110087370): 1-phosphatidylinositol 4,5-bisphosphate phosphodiesterase beta-1 isoform X1 [K05858; EC 3.1.4.11]
  ITGAV (110089997): integrin alpha-V [K06487]
  ITGB3 (110081384): integrin beta-3 [K06493]
  THPO (110089823): thrombopoietin isoform X1 [K06854]
  IRS4 (110074287): insulin receptor substrate 4 [K07187]
  IRS2 (110090941): insulin receptor substrate 2 [K07187]
  ADIPOQ (110088937): adiponectin [K07296]
  ADIPOR2 (110076684): adiponectin receptor [K07297]
  110081203: adiponectin receptor [K07297]
  ADIPOR1 (110082532): adiponectin receptor [K07297]
  STK11 (110079304): serine/threonine-protein kinase STK11 isoform X1 [K07298; EC 2.7.11.1]
  GNB3 (110084634): guanine nucleotide-binding protein G(I)/G(S)/G(T) subunit beta-3 isoform X1 [K07825]
  GNG2 (110090899): guanine nucleotide-binding protein G(I)/G(S)/G(O) subunit gamma-2 [K07826]
  RAPGEF3 (110071318): Rap guanine nucleotide exchange factor 3 [K08014]
  ADCY1 (110091617): adenylate cyclase type 1 [K08041; EC 4.6.1.1]
  ADCY2 (110089596): adenylate cyclase type 2 isoform X1 [K08042; EC 4.6.1.1]
  ADCY3 (110089954): adenylate cyclase type 3 [K08043; EC 4.6.1.1]
  ADCY4 (110091692): adenylate cyclase type 4 isoform X1 [K08044; EC 4.6.1.1]
  ADCY5 (110083012): adenylate cyclase type 5 [K08045; EC 4.6.1.1]
  ADCY6 (110074939): adenylate cyclase type 6 [K08046; EC 4.6.1.1]
  ADCY7 (110086573): LOW QUALITY PROTEIN: adenylate cyclase type 7 [K08047; EC 4.6.1.1]
  ADCY8 (110090751): adenylate cyclase type 8 [K08048; EC 4.6.1.1]
  ADCY9 (110089110): adenylate cyclase type 9 [K08049; EC 4.6.1.1]
  SLC16A10 (110085317): monocarboxylate transporter 10 isoform X1 [K08187]
  110087055: uncharacterized protein LOC110087055 isoform X1 [K08187]
  SLC16A2 (110074300): monocarboxylate transporter 8 [K08231]
  THRB (110086596): thyroid hormone receptor beta isoform X1 [K08362]
  RAMP1 (110081901): receptor activity modifying protein 1 [K08447]
  RAMP2 (110080324): receptor activity modifying protein 2 [K08448]
  110079141: lutropin subunit beta-like [K08521]
  CGA (110077363): glycoprotein hormones alpha chain [K08522]
  ESR1 (110085184): estrogen receptor isoform X1 [K08550]
  ESR2 (110082860): estrogen receptor beta [K08551]
  APPL1 (110082404): DCC-interacting protein 13 alpha [K08733]
  SLCO1C1 (110088798): solute carrier organic anion transporter family member 1C1 [K08747]
  110088803: solute carrier organic anion transporter family member 1C1-like [K08747]
  AGT (110083076): angiotensinogen [K09821]
  110074911: signal transducer and activator of transcription 5B isoform X1 [K11224]
  GUCY2C (110076095): heat-stable enterotoxin receptor [K12320; EC 4.6.1.2]
  NPR2 (110082828): atrial natriuretic peptide receptor 2 [K12324; EC 4.6.1.2]
  NPR3 (110086290): atrial natriuretic peptide clearance receptor [K12325]
  CALCB (110083174): calcitonin gene-related peptide 2 isoform X1 [K12332]
  110073098: natriuretic peptides A-like [K12334]
  NPPA (110073141): natriuretic peptides A-like [K12334]
  NPPC (110082302): C-type natriuretic peptide [K12336]
  NOS1 (110090104): nitric oxide synthase, brain [K13240; EC 1.14.13.39]
  BMPR1B (110081721): bone morphogenetic protein receptor type-1B isoform X1 [K13578; EC 2.7.11.30]
  110074903: gastrin/cholecystokinin-like peptide [K13768]
  IGF2 (110076544): insulin-like growth factor II isoform X1 [K13769]
  SLC40A1 (110083954): solute carrier family 40 member 1 [K14685]
  HEPH (110074270): hephaestin [K14735; EC 1.16.3.1]
  PDYN (110086040): proenkephalin-B [K15840]
  IRS1 (110078456): insulin receptor substrate 1 [K16172]
  110082325: insulin receptor substrate 1-like [K16172]
  SMAD5 (110073456): mothers against decapentaplegic homolog 5 isoform X1 [K16790]
  SMAD9 (110074026): mothers against decapentaplegic homolog 9 [K16791]
  DIO2 (110079367): type II iodothyronine deiodinase isoform X1 [K17904; EC 1.21.99.4]
  PENK (110088811): proenkephalin-A [K18832]
  PRKG2 (110084111): cGMP-dependent protein kinase 2 [K19477; EC 2.7.11.12]
  110087006: cGMP-dependent protein kinase 1-like [K19477; EC 2.7.11.12]
  PTHLH (110074964): parathyroid hormone-related protein isoform X1 [K22608]
  110081323: parathyroid hormone-related protein-like [K22608]
  HAMP (110070230): hepcidin [K23106]
  UCN (110086987): urocortin [K23142]
  PNOC (110089497): prepronociceptin isoform X1 [K25696]
